Organism: Mucilaginibacter xinganensis. Proteins placed by automatic annotation (unreviewed entries).

Member: 3-deoxy-8-phosphooctulonate synthase (EC 2.5.1.55). Genes: MuYL_2801 (A0A223NYL6)
  D-arabinose 5-phosphate + phosphoenolpyruvate + H2O = 3-deoxy-alpha-D-manno-2-octulosonate-8-phosphate + phosphate [RHEA:14053]

Pathway: lipopolysaccharide biosynthesis (bacterial outer membrane biogenesis) in Mucilaginibacter xinganensis.
